Molybdopterin biosynthesis in Marinitoga piezophila KA3

Genome GCF_000255135.1 (Thermotogota); 7 of 12 orthologous groups present.

- ModA, ABC-type molybdate transport system, periplasmic component (COG0725): MARPI_RS07355 (WP_014296961.1, 306 aa)
- MoaA, GTP 3',8-cyclase MoaA (COG2896; EC 4.1.99.22): MARPI_RS07370 (WP_014296964.1, 314 aa)
  GTP + AH2 + S-adenosyl-L-methionine = (8S)-3',8-cyclo-7,8-dihydroguanosine 5'-triphosphate + 5'-deoxyadenosine + L-methionine + A + H(+)
- MoaC, Molybdenum cofactor biosynthesis enzyme MoaC (COG0315; EC 4.6.1.17): MARPI_RS07375 (WP_014296965.1, 160 aa)
  (8S)-3',8-cyclo-7,8-dihydroguanosine 5'-triphosphate = cyclic pyranopterin phosphate + diphosphate
- MoaD, Molybdopterin synthase sulfur carrier subunit MoaD (COG1977; EC 2.8.1.12): MARPI_RS05615 (WP_014296624.1, 93 aa)
  2 [molybdopterin-synthase sulfur-carrier protein]-C-terminal-Gly-aminoethanethioate + cyclic pyranopterin phosphate + H2O = molybdopterin + 2 [molybdopterin-synthase sulfur-carrier protein]-C-terminal Gly-Gly + 2 H(+)
- ThiF, Molybdopterin biosynthesis adenylyltransferase (COG0476; EC 2.7.7.80): MARPI_RS08495 (WP_014297186.1, 221 aa)
  [molybdopterin-synthase sulfur-carrier protein]-C-terminal Gly-Gly + ATP + H(+) = [molybdopterin-synthase sulfur-carrier protein]-C-terminal Gly-Gly-AMP + diphosphate
- MoeA, Molybdopterin Mo-transferase (COG0303; EC 2.10.1.1): MARPI_RS05620 (WP_014296625.1, 636 aa), MARPI_RS07385 (WP_014296967.1, 409 aa)
  adenylyl-molybdopterin + molybdate = Mo-molybdopterin + AMP + H(+)
- MoaB, Molybdopterin adenylyltransferase MoaB/MogA (COG0521; EC 2.7.7.75): MARPI_RS07380 (WP_014296966.1, 162 aa)
  molybdopterin + ATP + H(+) = adenylyl-molybdopterin + diphosphate
Not found in this genome: ModB (COG4149), ModC (COG4148), MoaE (COG0314), MobA (COG0746), MobB (COG1763)
